Organism: Methanohalobium evestigatum Z-7303. Proteins placed by automatic annotation (unreviewed entries).

Member: coenzyme F420-0:L-glutamate ligase (EC 6.3.2.31); coenzyme F420-1:gamma-L-glutamate ligase (EC 6.3.2.34). Genes: cofE (Metev_2033, D7EBM0)
  oxidized coenzyme F420-0 + GTP + L-glutamate = oxidized coenzyme F420-1 + GDP + phosphate + H(+) [RHEA:30555]
  oxidized coenzyme F420-1 + GTP + L-glutamate = oxidized coenzyme F420-2 + GDP + phosphate + H(+) [RHEA:30523]
Member: 2-phospho-L-lactate guanylyltransferase (EC 2.7.7.68). Genes: cofC (Metev_0264, D7E6H0)
  (2S)-2-phospholactate + GTP + H(+) = (2S)-lactyl-2-diphospho-5'-guanosine + diphosphate [RHEA:63424]
Member: 2-phospho-L-lactate transferase (EC 2.7.8.28). Genes: cofD (Metev_0504, D7E875)
  (2S)-lactyl-2-diphospho-5'-guanosine + 7,8-didemethyl-8-hydroxy-5-deazariboflavin = oxidized coenzyme F420-0 + GMP + H(+) [RHEA:63444]
Other members. Genes: Metev_2062 (D7EBP8)

Pathway: coenzyme F420 biosynthesis (cofactor biosynthesis) in Methanohalobium evestigatum Z-7303.
